# Polyketide sugar unit biosynthesis - Mycolicibacter minnesotensis
KEGG pathway mmin00523
Organism: Mycolicibacter minnesotensis (Prokaryotes > Bacteria > Actinomycetota > Mycolicibacter)
Projected from a reference pathway through KEGG orthologs, so not all of it need apply to this organism.
Class: Metabolism > Metabolism of terpenoids and polyketides

## dTDP-L-Rha biosynthesis, Glc-1P => dTDP-L-Rha (module M00793, complete in this genome)
1. D-Glucose 1-phosphate => dTDP-glucose. dTTP + D-Glucose 1-phosphate <=> Diphosphate + dTDP-glucose (R02328, EC 2.7.7.24). Catalysed by glucose-1-phosphate thymidylyltransferase: rmlA (MMIN_20390).
2. dTDP-glucose => dTDP-4-oxo-6-deoxy-D-glucose. dTDP-glucose <=> dTDP-4-oxo-6-deoxy-D-glucose + H2O (R06513, EC 4.2.1.46). Catalysed by dTDP-glucose 4,6-dehydratase: rmlB (MMIN_09890).
3. dTDP-4-oxo-6-deoxy-D-glucose <=> dTDP-4-dehydro-beta-L-rhamnose (R06514, EC 5.1.3.13). Catalysed by dTDP-4-dehydrorhamnose 3,5-epimerase: rmlC (MMIN_09900).
4. dTDP-4-dehydro-beta-L-rhamnose => dTDP-L-rhamnose. dTDP-L-rhamnose + NADP+ <=> dTDP-4-dehydro-beta-L-rhamnose + NADPH + H+ (R02777, EC 1.1.1.133). Catalysed by dTDP-4-dehydrorhamnose reductase: rmlD (MMIN_07470).

## Compounds on the reference map, across all species
D-Glucose 1-phosphate; dTDP-4-dehydro-beta-L-rhamnose; dTDP-glucose; dTDP-6-deoxy-beta-L-talose; dTDP-L-rhamnose; dTDP-4-amino-4,6-dideoxy-D-glucose; dTDP-D-glucuronate; dTDP-3,4-dioxo-2,6-dideoxy-D-glucose; dTDP-D-fucose; dTDP-4-dimethylamino-4,6-dideoxy-5-C-methyl-D-allose; dTDP-4-oxo-5-C-methyl-L-rhamnose; dTDP-4-amino-4,6-dideoxy-5-C-methyl-D-allose; dTDP-4-oxo-6-deoxy-D-glucose; dTDP-3-oxo-6-deoxy-D-glucose; dTDP-3-oxo-4,6-dideoxy-D-glucose; dTDP-3-amino-3,4,6-trideoxy-D-glucose; dTDP-D-desosamine; dTDP-6-deoxy-D-allose; dTDP-3-methyl-4-oxo-2,6-dideoxy-L-allose; dTDP-L-mycarose; Maltol; dTDP-L-megosamine; dTDP-L-olivose; dTDP-L-oleandrose; dTDP-4-oxo-2,6-dideoxy-D-glucose; dTDP-3-amino-3,6-dideoxy-D-glucose; dTDP-4-oxo-6-deoxy-D-allose; dTDP-4-oxo-2,6-dideoxy-L-mannose; dTDP-4-oxo-2,6-dideoxy-D-allose; dTDP-D-mycaminose; dTDP-3-amino-2,3,6-trideoxy-4-keto-D-glucose; dTDP-5-dimethyl-L-lyxose; dTDP-3-oxo-2,6-dideoxy-D-glucose; dTDP-2,6-dideoxy-D-kanosamine; dTDP-D-angolosamine; dTDP-4-oxo-2,3,6-trideoxy-D-glucose; dTDP-4-amino-2,3,4,6-tetradeoxy-D-glucose; dTDP-D-forosamine; dTDP-3-methyl-4-oxo-2,6-dideoxy-D-glucose; dTDP-3-amino-3,6-dideoxy-alpha-D-galactopyranose; dTDP-3-dimethylamino-3,6-dideoxy-alpha-D-galactopyranose; dTDP-3-dehydro-6-deoxy-alpha-D-galactopyranose; dTDP-3-acetamido-3,6-dideoxy-alpha-D-galactopyranose; dTDP-alpha-D-fucofuranose; dTDP-3-O-methyl-4-oxo-2,6-dideoxy-L-mannose; dTDP-3-N,N-dimethylamino-2,3,6-trideoxy-4-keto-D-glucose; dTDP-3-N,N-dimethylamino-4-oxo-2,3,6-trideoxy-L-allose; dTDP-4-hydroxyamino-4,6-dideoxy-alpha-D-glucose; dTDP-4-deoxy-4-thio-alpha-D-digitoxose; dTDP-3-O-methyl-beta-L-rhamnose; dTDP-4-oxo-alpha-D-xylose; dTDP-4-oxo-2-deoxy-alpha-D-pentos-2-ene; dTDP-4-oxo-2-deoxy-beta-L-xylose; dTDP-4-amino-2,4-dideoxy-beta-L-xylose; dTDP-4-methylamino-2,4-dideoxy-beta-L-xylose; dTDP-4-ethylamino-3-O-methyl-2,4-dideoxy-L-threo-pentopyranose; dTDP-3-methyl-4-oxo-alpha-D-ribopyranose; dTDP-madurosamine

## Modules complete in this genome
* dTDP-L-Rha biosynthesis, Glc-1P => dTDP-L-Rha (M00793)

## Related pathways
* Novobiocin biosynthesis; Amino sugar and nucleotide sugar metabolism; Streptomycin biosynthesis; Biosynthesis of enediyne antibiotics
